Organism: Aspergillus transmontanensis. Proteins placed by automatic annotation (unreviewed entries).

Sub-pathway: UMP from uridine
Step 1 of 1: uridine/cytidine kinase (EC 2.7.1.48). Genes: BDV41DRAFT_438912 (A0A5N6VLA3)
  cytidine + ATP = CMP + ADP + H(+) [RHEA:24674]
  uridine + ATP = UMP + ADP + H(+) [RHEA:16825]

Pathway: UMP biosynthesis via salvage pathway (pyrimidine metabolism) in Aspergillus transmontanensis.
